MapMan bin: Nutrient uptake > metal homeostasis > iron > iron storage > iron transporter (VIT)
Species: Ceratophyllum demersum
Database: MapMan bin assignment (PLAZA 5.0)
Identifier: 25.4.2.4.3
Parent bin: Nutrient uptake > metal homeostasis > iron > iron storage

Genes assigned to this bin (2):
- CDE05G1216
- CDE05G1112
